L-methionine biosynthesis via salvage pathway in Paenibacillus algicola

Class: Amino-acid biosynthesis. Proteins placed by automatic annotation (unreviewed entries).

Sub-pathway: S-methyl-5-thio-alpha-D-ribose 1-phosphate from S-methyl-5'-thioadenosine (hydrolase route)
Step 2 of 2: S-methyl-5-thioribose kinase (EC 2.7.1.100). Genes: mtnK (E6C60_2903, A0A4V1G465)
  5-(methylsulfanyl)-D-ribose + ATP = 5-(methylsulfanyl)-alpha-D-ribose 1-phosphate + ADP + H(+) [RHEA:22312]

Sub-pathway: L-methionine from S-methyl-5-thio-alpha-D-ribose 1-phosphate
Step 1 of 6: S-methyl-5-thioribose-1-phosphate isomerase (EC 5.3.1.23). Genes: mtnA (E6C60_2904, A0A4P8XMW6)
  5-(methylsulfanyl)-alpha-D-ribose 1-phosphate = 5-(methylsulfanyl)-D-ribulose 1-phosphate [RHEA:19989]
Step 2 of 6: methylthioribulose 1-phosphate dehydratase (EC 4.2.1.109). Genes: mtnB (E6C60_1900, A0A4P8XJR2)
  5-(methylsulfanyl)-D-ribulose 1-phosphate = 5-methylsulfanyl-2,3-dioxopentyl phosphate + H2O [RHEA:15549]
Step 4 of 6: 2-hydroxy-3-keto-5-methylthiopentenyl-1-phosphate phosphatase (EC 3.1.3.87). Genes: mtnX (E6C60_1901, A0A4P8XJ26)
  2-hydroxy-5-methylsulfanyl-3-oxopent-1-enyl phosphate + H2O = 1,2-dihydroxy-5-(methylsulfanyl)pent-1-en-3-one + phosphate [RHEA:14481]
Step 5 of 6: acireductone dioxygenase (Ni(2+)-requiring) (EC 1.13.11.53); acireductone dioxygenase (Fe(2+)-requiring) (EC 1.13.11.54). Genes: mtnD (E6C60_2043, A0A4P8XK27)
  1,2-dihydroxy-5-(methylsulfanyl)pent-1-en-3-one + O2 = 3-(methylsulfanyl)propanoate + CO + formate + 2 H(+) [RHEA:14161]
  1,2-dihydroxy-5-(methylsulfanyl)pent-1-en-3-one + O2 = 4-methylsulfanyl-2-oxobutanoate + formate + 2 H(+) [RHEA:24504]

Not placed at a step:
Other members. Genes: E6C60_1616 (A0A4P8XIB3)
